Membrane Metabolism in Bordetella bronchiseptica 253
Subsystem of EMBL GEMs Bordetella bronchiseptica 253, a genome-scale metabolic model of Bordetella bronchiseptica 253. It holds 12 reactions and 1 gene.
The model file names no subsystems; reactions are grouped by the subsystem or pathway that their identifiers have in BiGG, VMH, KEGG or MetaCyc, so a group may be only a fragment of its pathway.

1. FASm220
   3 H+ + (S)-Methylmalonyl-CoA + 2 Nicotinamide adenine dinucleotide phosphate - reduced + Arachidic acid → CO2 + Coenzyme A + H2O + 2 Nicotinamide adenine dinucleotide phosphate + Methyl behenic acid  (cytosol)
   Genes: YP_006966802.1

2. FASm240
   3 H+ + (S)-Methylmalonyl-CoA + 2 Nicotinamide adenine dinucleotide phosphate - reduced + Methyl behenic acid → CO2 + Coenzyme A + H2O + 2 Nicotinamide adenine dinucleotide phosphate + Dimethyl lignoceric acid  (cytosol)
   Genes: YP_006966802.1

3. FASm260
   3 H+ + (S)-Methylmalonyl-CoA + 2 Nicotinamide adenine dinucleotide phosphate - reduced + Dimethyl lignoceric acid → CO2 + Coenzyme A + H2O + 2 Nicotinamide adenine dinucleotide phosphate + Tri-methyl hexacosanoate  (cytosol)
   Genes: YP_006966802.1

4. FASm280
   3 H+ + (S)-Methylmalonyl-CoA + 2 Nicotinamide adenine dinucleotide phosphate - reduced + Tri-methyl hexacosanoate → CO2 + Coenzyme A + H2O + 2 Nicotinamide adenine dinucleotide phosphate + Tetra-methyl octacosanoate  (cytosol)
   Genes: YP_006966802.1

5. PDIMAS
   2 H+ + 2 Tetra-methyl octacosanoate + Phthiocerol A → 2 H2O + Phthiocerol dimycocerosate A (Mtb)  (cytosol)

6. GGLUCT2
   5 L Glutamyl L alanine → L-Alanine + 5-Oxoproline  (cytosol)

7. PREPTHS
   14 H+ + 2 Malonyl-CoA + 2 (S)-Methylmalonyl-CoA + 10 Nicotinamide adenine dinucleotide phosphate - reduced + Eicosanoyl-ACP (n-C20:0) → 2 CO2 + 4 Coenzyme A + 5 H2O + 10 Nicotinamide adenine dinucleotide phosphate + Phthiocerol precursor bound ACP  (cytosol)

8. PREPHACPH
   H2O + Phthiocerol precursor bound ACP → Acyl carrier protein + H+ + Phthiocerol precursor  (cytosol)

9. PREPTTA
   Acyl carrier protein + Phthiocerol precursor bound coenzyme A ⇌ Coenzyme A + Phthiocerol precursor bound ACP  (cytosol)

10. FACOALPREPH
   ATP + Coenzyme A + Phthiocerol precursor → AMP + Diphosphate + Phthiocerol precursor bound coenzyme A  (cytosol)

11. PHTHDLS
   H+ + Phthiocerol precursor → CO2 + Phthiodolone  (cytosol)

12. PHTHS
   S-Adenosyl-L-methionine + Nicotinamide adenine dinucleotide phosphate - reduced + Phthiodolone → S-Adenosyl-L-homocysteine + Nicotinamide adenine dinucleotide phosphate + Phthiocerol A  (cytosol)